Pathway: Amino sugar and nucleotide sugar metabolism - Pseudogemmobacter blasticus
KEGG pathway rbl00520
Organism: Pseudogemmobacter blasticus (Prokaryotes > Bacteria > Alphaproteobacteria > Pseudogemmobacter)
The steps and any description are KEGG's general ones. This genome's genes are matched to them by orthology.
Class: Metabolism > Glycan biosynthesis and metabolism

[UDP-MurNAc biosynthesis, Fru-6P => UDP-MurNAc (module M00995, complete in this genome)]
1. D-Fructose 6-phosphate => D-Glucosamine 6-phosphate. L-Glutamine + D-Fructose 6-phosphate <=> L-Glutamate + D-Glucosamine 6-phosphate (R00768, EC 2.6.1.16). Catalysed by glutamine---fructose-6-phosphate transaminase (isomerizing): B6K69_00375, B6K69_10200.
2. D-Glucosamine 6-phosphate <=> alpha-D-Glucosamine 1-phosphate. alpha-D-Glucosamine 1-phosphate <=> D-Glucosamine 6-phosphate (R02060, EC 5.4.2.10). Catalysed by phosphoglucosamine mutase: B6K69_16750.
3. alpha-D-Glucosamine 1-phosphate => N-Acetyl-alpha-D-glucosamine 1-phosphate. Acetyl-CoA + alpha-D-Glucosamine 1-phosphate <=> CoA + N-Acetyl-alpha-D-glucosamine 1-phosphate (R05332, EC 2.3.1.157). Catalysed by bifunctional UDP-N-acetylglucosamine pyrophosphorylase / glucosamine-1-phosphate N-acetyltransferase: B6K69_00380.
4. N-Acetyl-alpha-D-glucosamine 1-phosphate => UDP-N-acetyl-alpha-D-glucosamine. UTP + N-Acetyl-alpha-D-glucosamine 1-phosphate <=> Diphosphate + UDP-N-acetyl-alpha-D-glucosamine (R00416, EC 2.7.7.23). Catalysed by bifunctional UDP-N-acetylglucosamine pyrophosphorylase / glucosamine-1-phosphate N-acetyltransferase: B6K69_00380.
5. UDP-N-acetyl-alpha-D-glucosamine => UDP-N-acetyl-3-(1-carboxyvinyl)-D-glucosamine. Phosphoenolpyruvate + UDP-N-acetyl-alpha-D-glucosamine <=> UDP-N-acetyl-3-(1-carboxyvinyl)-D-glucosamine + Orthophosphate (R00660, EC 2.5.1.7). Catalysed by UDP-N-acetylglucosamine 1-carboxyvinyltransferase: B6K69_06320.
6. UDP-N-acetyl-3-(1-carboxyvinyl)-D-glucosamine => UDP-N-acetylmuramate. UDP-N-acetylmuramate + NAD+ <=> UDP-N-acetyl-3-(1-carboxyvinyl)-D-glucosamine + NADH + H+ (R03191, EC 1.3.1.98). Catalysed by UDP-N-acetylmuramate dehydrogenase: B6K69_03985. Alternatively: UDP-N-acetylmuramate + NADP+ <=> UDP-N-acetyl-3-(1-carboxyvinyl)-D-glucosamine + NADPH + H+ (R03192, EC 1.3.1.98). Catalysed by UDP-N-acetylmuramate dehydrogenase: B6K69_03985.

[UDP-Glc biosynthesis, Glc => UDP-Glc (module M00549, complete in this genome)]
1. alpha-D-Glucose => alpha-D-Glucose 6-phosphate. ATP + alpha-D-Glucose <=> ADP + alpha-D-Glucose 6-phosphate (R01786, EC 2.7.1.2). Catalysed by glucokinase: B6K69_02435.
2. alpha-D-Glucose 6-phosphate <=> D-Glucose 1-phosphate. D-Glucose 1-phosphate <=> alpha-D-Glucose 6-phosphate (R00959, EC 5.4.2.2). Catalysed by phosphoglucomutase: B6K69_01930.
3. D-Glucose 1-phosphate <=> UDP-glucose. UTP + D-Glucose 1-phosphate <=> Diphosphate + UDP-glucose (R00289, EC 2.7.7.9). Catalysed by UTP--glucose-1-phosphate uridylyltransferase: B6K69_11000.

[GDP-Man biosynthesis, Fru-6P => GDP-Man (module M01000, complete in this genome)]
1. D-Fructose 6-phosphate <=> D-Mannose 6-phosphate. D-Mannose 6-phosphate <=> D-Fructose 6-phosphate (R00772, EC 5.3.1.8). Catalysed by mannose-1-phosphate guanylyltransferase / mannose-6-phosphate isomerase: B6K69_13385.
2. D-Mannose 6-phosphate <=> D-Mannose 1-phosphate (R01818, EC 5.4.2.8). Catalysed by phosphomannomutase: B6K69_13390.
3. D-Mannose 1-phosphate <=> GDP-mannose. GTP + D-Mannose 1-phosphate <=> Diphosphate + GDP-mannose (R00885, EC 2.7.7.13). Catalysed by mannose-1-phosphate guanylyltransferase / mannose-6-phosphate isomerase: B6K69_13385.

[UDP-GlcA/GalA biosynthesis, UDP-Glc => UDP-GlcA => UDP-GalA (module M00999, complete in this genome)]
1. UDP-glucose => UDP-glucuronate. UDP-glucose + H2O + 2 NAD+ <=> UDP-glucuronate + 2 NADH + 2 H+ (R00286, EC 1.1.1.22). Catalysed by UDPglucose 6-dehydrogenase: B6K69_14390.
2. UDP-glucuronate <=> UDP-D-galacturonate (R01385, EC 5.1.3.6). Catalysed by UDP-glucuronate 4-epimerase: B6K69_03590.

[UDP-MurNAc biosynthesis, anhMurNAc => UDP-MurNAc (module M00996, partly present)]
1. 1,6-Anhydro-N-acetyl-beta-muramate => N-Acetylmuramic acid 6-phosphate. ATP + 1,6-Anhydro-N-acetyl-beta-muramate + H2O <=> ADP + N-Acetylmuramic acid 6-phosphate (R12755, EC 2.7.1.170). Catalysed by anhydro-N-acetylmuramic acid kinase: B6K69_01135.
2. N-Acetylmuramic acid 6-phosphate => N-Acetylmuramate. Reaction R11785. No gene is listed for this step.
3. N-Acetylmuramate => N-Acetylmuramic acid alpha-1-phosphate. N-Acetylmuramate + ATP <=> N-Acetylmuramic acid alpha-1-phosphate + ADP (R11024, EC 2.7.1.221). Catalysed by N-acetylmuramate 1-kinase: B6K69_10295.
4. N-Acetylmuramic acid alpha-1-phosphate => UDP-N-acetylmuramate. N-Acetylmuramic acid alpha-1-phosphate + UTP <=> UDP-N-acetylmuramate + Diphosphate (R11025, EC 2.7.7.99). Catalysed by N-acetyl-alpha-D-muramate 1-phosphate uridylyltransferase: B6K69_10290.

[Further reactions]
UDP-glucose <=> UDP-alpha-D-galactose (R00291, EC 5.1.3.2). Catalysed by UDP-glucose 4-epimerase: B6K69_14435.
N-Acetyl-D-glucosamine 6-phosphate => D-Glucosamine 6-phosphate. N-Acetyl-D-glucosamine 6-phosphate + H2O <=> D-Glucosamine 6-phosphate + Acetate (R02059, EC 3.5.1.25). Catalysed by N-acetylglucosamine-6-phosphate deacetylase: B6K69_10205.
N-Acetyl-D-glucosamine => N-Acetyl-alpha-D-glucosamine 1-phosphate. N-Acetyl-D-glucosamine + ATP <=> N-Acetyl-alpha-D-glucosamine 1-phosphate + ADP (R08968, EC 2.7.1.162, 2.7.1.-). Catalysed by N-acetylmuramate 1-kinase: B6K69_10295.
D-Glucosamine => D-Glucosamine 6-phosphate. ATP + D-Glucosamine <=> ADP + D-Glucosamine 6-phosphate (R01961, EC 2.7.1.8). Catalysed by glucosamine kinase: B6K69_10190.
Chitobiose => N-Acetyl-D-glucosamine. Chitobiose + H2O <=> 2 N-Acetyl-D-glucosamine (R00022, EC 3.2.1.52). Catalysed by beta-N-acetylhexosaminidase: B6K69_01250.
N-Acetylmuramic acid 6-phosphate <=> N-Acetyl-D-glucosamine 6-phosphate. (R)-Lactate + N-Acetyl-D-glucosamine 6-phosphate <=> N-Acetylmuramic acid 6-phosphate + H2O (R08555, EC 4.2.1.126). Catalysed by N-acetylmuramic acid 6-phosphate etherase: B6K69_10185.
alpha-D-Glucose 6-phosphate <=> beta-D-Fructose 6-phosphate (R02740, EC 5.3.1.9). Catalysed by glucose-6-phosphate isomerase: B6K69_02535.
alpha-D-Glucose 6-phosphate <=> D-Fructose 6-phosphate (R13199, EC 5.3.1.9). Catalysed by glucose-6-phosphate isomerase: B6K69_02535.
D-Glucose 1-phosphate <=> ADP-glucose. ATP + D-Glucose 1-phosphate <=> Diphosphate + ADP-glucose (R00948, EC 2.7.7.27). Catalysed by glucose-1-phosphate adenylyltransferase: B6K69_01915.
D-Glucose 1-phosphate <=> CDP-glucose. CTP + D-Glucose 1-phosphate <=> Diphosphate + CDP-glucose (R00956, EC 2.7.7.33). Catalysed by glucose-1-phosphate cytidylyltransferase: B6K69_17100.
D-Glucose 1-phosphate => dTDP-glucose. dTTP + D-Glucose 1-phosphate <=> Diphosphate + dTDP-glucose (R02328, EC 2.7.7.24). Catalysed by glucose-1-phosphate thymidylyltransferase: B6K69_12135.
D-Mannose => D-Mannose 6-phosphate. Protein N(pi)-phospho-L-histidine + D-Mannose <=> Protein histidine + D-Mannose 6-phosphate (R02630, EC 2.7.1.191). Catalysed by mannose PTS system EIIA component: B6K69_12790.
D-Fructose => D-Fructose 6-phosphate. ATP + D-Fructose <=> ADP + D-Fructose 6-phosphate (R00760, EC 2.7.1.4). Catalysed by fructokinase: B6K69_14460.

[Compounds on the reference map, across all species]
UDP-glucose; D-Glucose; UDP-N-acetyl-alpha-D-glucosamine; UDP-alpha-D-galactose; D-Fructose 6-phosphate; D-Fructose; GDP-mannose; D-Glucose 1-phosphate; N-Acetyl-D-glucosamine; D-Mannose; UDP-glucuronate; D-Xylose; UDP-D-xylose; D-Glucuronate; UDP-N-acetyl-D-galactosamine; D-Arabinose; L-Arabinose; alpha-D-Glucose; D-Mannose 6-phosphate; GDP-L-fucose; D-Glucosamine; D-Galacturonate; D-Glucosamine 6-phosphate; N-Acetyl-D-glucosamine 6-phosphate; GDP-glucose; alpha-D-Galactose 1-phosphate; Chitin; ADP-glucose; CDP-glucose; UDP-D-galacturonate; D-Mannose 1-phosphate; N-Acetyl-D-mannosamine; alpha-D-Glucose 6-phosphate; Pectin; Chitosan; dTDP-glucose; UDP-L-arabinose; GDP-D-mannuronate; alpha-D-Galactose; L-Fucose; UDP-N-acetylmuramate; N-Acetyl-D-galactosamine; UDP-N-acetyl-D-mannosamine; UDP-apiose; Chitobiose; D-Galactosamine; GDP-L-galactose; 1,4-beta-D-Xylan; Arabinan; N-Acetylmuramate; L-Fucose 1-phosphate; UDP-alpha-D-galactofuranose; alpha-D-Xylose 1-phosphate; beta-L-Arabinose 1-phosphate; 1-Phospho-alpha-D-galacturonate; N-Acetyl-D-mannosamine 6-phosphate; N-Acetyl-alpha-D-glucosamine 1-phosphate; UDP-N-acetyl-3-(1-carboxyvinyl)-D-glucosamine; D-Glucuronate 1-phosphate; D-Glucosaminide; alpha-D-Glucosamine 1-phosphate; N-Acetyl-D-galactosamine 6-phosphate; D-Galactosamine 6-phosphate; UDP-6-sulfoquinovose; GDP-L-gulose; alpha-D-Arabinopyranose 1-phosphate; N-Acetylmuramic acid 6-phosphate; GDP-D-arabinopyranose; N-Acetyl-alpha-D-galactosamine 1-phosphate; UDP-L-arabinofuranose; 1,6-Anhydro-N-acetyl-beta-muramate; N-Acetylmuramic acid alpha-1-phosphate; alpha-D-Galactosamine 1-phosphate

[Modules complete in this genome]
UDP-Glc biosynthesis, Glc => UDP-Glc (M00549)
UDP-GlcNAc biosynthesis, prokaryotes, Fru-6P => UDP-GlcNAc (M00909)
UDP-MurNAc biosynthesis, Fru-6P => UDP-MurNAc (M00995)
UDP-GlcA/GalA biosynthesis, UDP-Glc => UDP-GlcA => UDP-GalA (M00999)
GDP-Man biosynthesis, Fru-6P => GDP-Man (M01000)

[Related pathways]
Glycolysis / Gluconeogenesis; Pentose and glucuronate interconversions; Fructose and mannose metabolism; Galactose metabolism; Ascorbate and aldarate metabolism; Starch and sucrose metabolism; Streptomycin biosynthesis; Polyketide sugar unit biosynthesis; Acarbose and validamycin biosynthesis; Lipopolysaccharide biosynthesis; Biosynthesis of various nucleotide sugars; Peptidoglycan biosynthesis
